A KEGG organism pathway
Organism: Haemophilus parainfluenzae (Prokaryotes > Bacteria > other Gammaproteobacteria > Haemophilus)
Genes are placed on KEGG's reference pathway by orthology. The organism may not use every step.

Reactions
* L-Tyrosine => L-Tyrosyl-tRNA(Tyr). ATP + L-Tyrosine + tRNA(Tyr) <=> AMP + Diphosphate + L-Tyrosyl-tRNA(Tyr) (R02918, EC 6.1.1.1). Catalysed by tyrosyl-tRNA synthetase: PARA_15190.
* L-Alanine => L-Alanyl-tRNA. ATP + L-Alanine + tRNA(Ala) <=> AMP + Diphosphate + L-Alanyl-tRNA (R03038, EC 6.1.1.7). Catalysed by alanyl-tRNA synthetase: PARA_10310.
* L-Arginine => L-Arginyl-tRNA(Arg). ATP + L-Arginine + tRNA(Arg) <=> AMP + Diphosphate + L-Arginyl-tRNA(Arg) (R03646, EC 6.1.1.19). Catalysed by arginyl-tRNA synthetase: PARA_15370.
* L-Asparagine => L-Asparaginyl-tRNA(Asn). ATP + L-Asparagine + tRNA(Asn) <=> AMP + Diphosphate + L-Asparaginyl-tRNA(Asn) (R03648, EC 6.1.1.22). Catalysed by asparaginyl-tRNA synthetase: PARA_17080.
* L-Cysteine => L-Cysteinyl-tRNA(Cys). ATP + L-Cysteine + tRNA(Cys) <=> AMP + Diphosphate + L-Cysteinyl-tRNA(Cys) (R03650, EC 6.1.1.16). Catalysed by cysteinyl-tRNA synthetase: PARA_12720.
* L-Glutamine => Glutaminyl-tRNA. ATP + L-Glutamine + tRNA(Gln) <=> AMP + Diphosphate + Glutaminyl-tRNA (R03652, EC 6.1.1.18). Catalysed by glutaminyl-tRNA synthetase: PARA_15490.
* Glycine => Glycyl-tRNA(Gly). ATP + Glycine + tRNA(Gly) <=> AMP + Diphosphate + Glycyl-tRNA(Gly) (R03654, EC 6.1.1.14). Catalysed by glycyl-tRNA synthetase alpha chain: PARA_02650; glycyl-tRNA synthetase beta chain: PARA_02580.
* L-Histidine => L-Histidyl-tRNA(His). ATP + L-Histidine + tRNA(His) <=> AMP + Diphosphate + L-Histidyl-tRNA(His) (R03655, EC 6.1.1.21). Catalysed by histidyl-tRNA synthetase: PARA_00350.
* L-Isoleucine => L-Isoleucyl-tRNA(Ile). ATP + L-Isoleucine + tRNA(Ile) <=> AMP + Diphosphate + L-Isoleucyl-tRNA(Ile) (R03656, EC 6.1.1.5). Catalysed by isoleucyl-tRNA synthetase: PARA_03370.
* L-Leucine => L-Leucyl-tRNA. ATP + L-Leucine + tRNA(Leu) <=> AMP + Diphosphate + L-Leucyl-tRNA (R03657, EC 6.1.1.4). Catalysed by leucyl-tRNA synthetase: PARA_02330.
* L-Lysine => L-Lysyl-tRNA. ATP + L-Lysine + tRNA(Lys) <=> AMP + Diphosphate + L-Lysyl-tRNA (R03658, EC 6.1.1.6). Catalysed by lysyl-tRNA synthetase, class II: PARA_18230.
* L-Methionine => L-Methionyl-tRNA. ATP + L-Methionine + tRNA(Met) <=> AMP + Diphosphate + L-Methionyl-tRNA (R03659, EC 6.1.1.10). Catalysed by methionyl-tRNA synthetase: PARA_15430.
* L-Methionyl-tRNA + 10-Formyltetrahydrofolate <=> Tetrahydrofolate + N-Formylmethionyl-tRNA (R03940, EC 2.1.2.9). Catalysed by methionyl-tRNA formyltransferase: fmt (PARA_06670).
* L-Phenylalanine => L-Phenylalanyl-tRNA(Phe). ATP + L-Phenylalanine + tRNA(Phe) <=> AMP + Diphosphate + L-Phenylalanyl-tRNA(Phe) (R03660, EC 6.1.1.20). Catalysed by phenylalanyl-tRNA synthetase alpha chain: PARA_17040; phenylalanyl-tRNA synthetase beta chain: PARA_17030.
* L-Proline => L-Prolyl-tRNA(Pro). ATP + L-Proline + tRNA(Pro) <=> AMP + Diphosphate + L-Prolyl-tRNA(Pro) (R03661, EC 6.1.1.15). Catalysed by prolyl-tRNA synthetase: PARA_07520.
* L-Serine => L-Seryl-tRNA(Ser). ATP + L-Serine + tRNA(Ser) <=> AMP + Diphosphate + L-Seryl-tRNA(Ser) (R03662, EC 6.1.1.11). Catalysed by seryl-tRNA synthetase: PARA_18970.
* L-Threonine => L-Threonyl-tRNA(Thr). ATP + L-Threonine + tRNA(Thr) <=> AMP + Diphosphate + L-Threonyl-tRNA(Thr) (R03663, EC 6.1.1.3). Catalysed by threonyl-tRNA synthetase: PARA_16850.
* L-Tryptophan => L-Tryptophanyl-tRNA(Trp). ATP + L-Tryptophan + tRNA(Trp) <=> AMP + Diphosphate + L-Tryptophanyl-tRNA(Trp) (R03664, EC 6.1.1.2). Catalysed by tryptophanyl-tRNA synthetase: PARA_07730.
* L-Valine => L-Valyl-tRNA(Val). ATP + L-Valine + tRNA(Val) <=> AMP + Diphosphate + L-Valyl-tRNA(Val) (R03665, EC 6.1.1.9). Catalysed by valyl-tRNA synthetase: PARA_19720.
* L-Aspartate => L-Aspartyl-tRNA(Asp). tRNA(Asp) + L-Aspartate + ATP <=> L-Aspartyl-tRNA(Asp) + Diphosphate + AMP (R05577, EC 6.1.1.12). Catalysed by aspartyl-tRNA synthetase: PARA_10830.
* L-Glutamate => L-Glutamyl-tRNA(Glu). tRNA(Glu) + L-Glutamate + ATP <=> L-Glutamyl-tRNA(Glu) + Diphosphate + AMP (R05578, EC 6.1.1.17). Catalysed by glutamyl-tRNA synthetase: PARA_10460.
* L-Serine => L-Seryl-tRNA(Sec). ATP + L-Serine + tRNA(Sec) <=> AMP + Diphosphate + L-Seryl-tRNA(Sec) (R08218, EC 6.1.1.11). Catalysed by seryl-tRNA synthetase: PARA_18970.
* L-Seryl-tRNA(Sec) => L-Selenocysteinyl-tRNA(Sec). L-Seryl-tRNA(Sec) + Selenophosphoric acid <=> L-Selenocysteinyl-tRNA(Sec) + Orthophosphate (R08219, EC 2.9.1.1). Catalysed by L-seryl-tRNA(Ser) seleniumtransferase: PARA_04550.

Name of this pathway: Aminoacyl-tRNA biosynthesis - Haemophilus parainfluenzae
KEGG pathway hpr00970
Class: Genetic Information Processing > Translation
